One subsystem of EMBL GEMs Ornithinibacillus californiensis DSM 16628, a genome-scale metabolic model of Ornithinibacillus californiensis DSM 16628: 8 reactions and 5 genes.
The model file names no subsystems; reactions are grouped by the subsystem or pathway that their identifiers have in BiGG, VMH, KEGG or MetaCyc, so a group may be only a fragment of its pathway.

1. 3-hydroxyisobutyryl-CoA hydrolase, EC 3.1.2.4
   H2O + (S)-3-Hydroxyisobutyryl-CoA => CoA + H+ + 3-Hydroxy-2-methylpropanoate  (cytosol)
   Genes: WP_047984567.1

2. Acyl CoA dehydrogenase  isobutyryl CoA, EC 1.3.99.2
   O2 + 2 Isobutyryl-CoA => 2 H2O + 2 2-Methylprop-2-enoyl-CoA  (cytosol)
   Genes: WP_047983705.1 or WP_047985232.1

3. L leucine dehydrogenase, EC 1.4.1.9
   H2O + L-Leucine + NAD+ <=> 4-Methyl-2-oxopentanoate + H+ + NADH + Ammonium  (cytosol)
   Genes: WP_047985392.1

4. L-threonine deaminase, EC 4.3.1.19
   L-Threonine => 2-Oxobutanoate + Ammonium  (cytosol)
   Genes: WP_047986404.1

5. 2-aceto-2-hydroxybutanoate synthase, EC 2.2.1.6
   2-Oxobutanoate + H+ + Pyruvate => (S)-2-Aceto-2-hydroxybutanoate + CO2  (cytosol)

6. Ketol-acid reductoisomerase (2-Acetolactate), EC 1.1.1.86
   (S)-2-Aceto-2-hydroxybutanoate + H+ + NADPH <=> (R)-2,3-Dihydroxy-3-methylpentanoate + NADP+  (cytosol)

7. Dihydroxy-acid dehydratase (2,3-dihydroxy-3-methylpentanoate), EC 4.2.1.9
   (R)-2,3-Dihydroxy-3-methylpentanoate => (S)-3-Methyl-2-oxopentanoate + H2O  (cytosol)

8. Valine dehydrogenase, EC 1.4.1.23, 1.4.1.9
   H2O + NAD+ + L-Valine <=> 3-Methyl-2-oxobutanoate + H+ + NADH + Ammonium  (cytosol)
   Genes: WP_047985392.1

Genes: WP_047984567.1, WP_047983705.1, WP_047985232.1, WP_047985392.1, WP_047986404.1

Subsystem: Valine, leucine, and isoleucine metabolism